# Galactose metabolism - Stenomitos frigidus
KEGG pathway sfri00052
Organism: Stenomitos frigidus (Prokaryotes > Bacteria > Cyanobacteriota > Stenomitos)
The steps and any description are KEGG's general ones. This genome's genes are matched to them by orthology.
Only part of this genome's gene assignments is listed here.
Class: Metabolism > Carbohydrate metabolism

[UDP-Gal biosynthesis, Gal => UDP-Gal (module M00554, complete in this genome)]
Step 1: alpha-D-Galactose => alpha-D-Galactose 1-phosphate. ATP + alpha-D-Galactose <=> ADP + alpha-D-Galactose 1-phosphate (R01092, EC 2.7.1.6). Catalysed by galactokinase: galK (RBJ76_03725).
Step 2: alpha-D-Galactose 1-phosphate <=> UDP-alpha-D-galactose. UDP-glucose + alpha-D-Galactose 1-phosphate <=> D-Glucose 1-phosphate + UDP-alpha-D-galactose (R00955, EC 2.7.7.12). Catalysed by UDPglucose--hexose-1-phosphate uridylyltransferase: galT (RBJ76_03705).

[Further reactions]
  UDP-alpha-D-galactose <=> UDP-glucose. UDP-glucose <=> UDP-alpha-D-galactose (R00291, EC 5.1.3.2). Catalysed by UDP-glucose 4-epimerase: galE (RBJ76_26675).
  alpha-D-Glucose <=> alpha-D-Glucose 6-phosphate. ATP + alpha-D-Glucose <=> ADP + alpha-D-Glucose 6-phosphate (R01786, EC 2.7.1.2). Catalysed by glucokinase: RBJ76_01315.
  Sucrose => D-Glucose + D-Fructose. Sucrose + H2O <=> D-Fructose + D-Glucose (R00801, EC 3.2.1.20). Catalysed by alpha-glucosidase: RBJ76_28460.

[Modules complete in this genome]
  UDP-Gal biosynthesis, Gal => UDP-Gal (M00554)
  UDP-Galf biosynthesis, UDP-Glc => UDP-Galf (M01004)
